Organism: Ignisphaera aggregans DSM 17230, genome GCA_000145985.1 (Crenarchaeota); 3 of 15 orthologous groups of one pathway present.

- AccB, Biotin carboxyl carrier protein (COG0511): Igag_1840 (ADM28637.1, 146 aa)
- FabG, 3-oxoacyl-[acyl-carrier-protein] reductase (COG1028; EC 1.1.1.100): Igag_1082 (ADM27895.1, 302 aa)
- PaaJ, Acetyl-CoA acetyltransferase (COG0183; EC 2.3.1.9): Igag_0448 (ADM27286.1, 383 aa)
Not found in this genome: AccA (COG0825), AccC (COG0439), AccD (COG0777), FabD (COG0331), FabH (COG0332), FabA (COG0764), FabI (COG0623), FabB (COG0304), FadB (COG1250), CaiD (COG1024), CaiA (COG1960), AcpP (COG0236)

Pathway or system: Fatty acids biosynthesis.
